MapMan bin: Protein homeostasis > ubiquitin-proteasome system > membrane-associated protein degradation > ER-associated protein degradation (ERAD) > HRD1 E3 ubiquitin ligase complex > adaptor protein component HRD3
Species: Musa acuminata
Database: MapMan bin assignment (PLAZA 5.0)
Identifier: 19.2.4.2.1.3
Parent bin: Protein homeostasis > ubiquitin-proteasome system > membrane-associated protein degradation > ER-associated protein degradation (ERAD) > HRD1 E3 ubiquitin ligase complex

Genes assigned to this bin (2):
- Ma10_g18050
- Ma06_g12670
